Acarbose and validamycin biosynthesis - Pseudomonas cavernae
KEGG pathway pcav00525
Organism: Pseudomonas cavernae (Prokaryotes > Bacteria > other Gammaproteobacteria > Pseudomonas)
Projected from a reference pathway through KEGG orthologs, so not all of it need apply to this organism.
Only part of this genome's gene assignments is listed here.
Class: Metabolism > Biosynthesis of other secondary metabolites

[Reactions]
D-Glucose 1-phosphate => dTDP-glucose. dTTP + D-Glucose 1-phosphate <=> Diphosphate + dTDP-glucose (R02328, EC 2.7.7.24). Catalysed by glucose-1-phosphate thymidylyltransferase: rfbA (D3880_13465), rfbA (D3880_21585).
dTDP-glucose => dTDP-4-oxo-6-deoxy-D-glucose. dTDP-glucose <=> dTDP-4-oxo-6-deoxy-D-glucose + H2O (R06513, EC 4.2.1.46). Catalysed by dTDP-glucose 4,6-dehydratase: rfbB (D3880_13470), rfbB (D3880_21580).
